Pathway: Tyrosine metabolism - Mycobacterium tuberculosis H37Rv
KEGG pathway mtv00350
Organism: Mycobacterium tuberculosis H37Rv (Prokaryotes > Bacteria > Actinomycetota > Mycobacterium)
Projected from a reference pathway through KEGG orthologs, so not all of it need apply to this organism.
Class: Metabolism > Amino acid metabolism

Reactions:
- L-Tyrosine <=> 3-(4-Hydroxyphenyl)pyruvate. L-Tyrosine + 2-Oxoglutarate <=> 3-(4-Hydroxyphenyl)pyruvate + L-Glutamate (R00734, EC 2.6.1.9). Catalysed by histidinol-phosphate aminotransferase: RVBD_1600, RVBD_2231c, RVBD_3772.
- 3,4-Dihydroxyphenylacetate => Homovanillate. S-Adenosyl-L-methionine + 3,4-Dihydroxyphenylacetate <=> S-Adenosyl-L-homocysteine + Homovanillate (R03304, EC 2.1.1.6). Catalysed by catechol O-methyltransferase: RVBD_1703c.
- Tyramine => 4-Hydroxyphenylacetaldehyde. Tyramine + H2O + Oxygen <=> 4-Hydroxyphenylacetaldehyde + Ammonia + Hydrogen peroxide (R02382, EC 1.4.3.4). Catalysed by monoamine oxidase: RVBD_3170.
- Succinate semialdehyde => Succinate. Succinate semialdehyde + NAD+ + H2O <=> Succinate + NADH + H+ (R00713, EC 1.2.1.16). Catalysed by succinate-semialdehyde dehydrogenase / glutarate-semialdehyde dehydrogenase: RVBD_0234c, RVBD_1731.
- Succinate semialdehyde => Succinate. Succinate semialdehyde + NADP+ + H2O <=> Succinate + NADPH + H+ (R00714, EC 1.2.1.16, 1.2.1.79). Catalysed by succinate-semialdehyde dehydrogenase / glutarate-semialdehyde dehydrogenase: RVBD_0234c, RVBD_1731.
- Dopamine => 3,4-Dihydroxyphenylacetaldehyde. Dopamine + H2O + Oxygen <=> 3,4-Dihydroxyphenylacetaldehyde + Ammonia + Hydrogen peroxide (R04300, EC 1.4.3.4). Catalysed by monoamine oxidase: RVBD_3170.
- Dopamine => 3-Methoxytyramine. S-Adenosyl-L-methionine + Dopamine <=> S-Adenosyl-L-homocysteine + 3-Methoxytyramine (R04301, EC 2.1.1.6). Catalysed by catechol O-methyltransferase: RVBD_1703c.
- 3-Methoxytyramine => 3-Methoxy-4-hydroxyphenylacetaldehyde. 3-Methoxytyramine + H2O + Oxygen <=> 3-Methoxy-4-hydroxyphenylacetaldehyde + Hydrogen peroxide + Ammonia (R04890, EC 1.4.3.4). Catalysed by monoamine oxidase: RVBD_3170.
- L-Noradrenaline => 3,4-Dihydroxymandelaldehyde. L-Noradrenaline + H2O + Oxygen <=> 3,4-Dihydroxymandelaldehyde + Ammonia + Hydrogen peroxide (R02532, EC 1.4.3.4). Catalysed by monoamine oxidase: RVBD_3170.
- 3,4-Dihydroxymandelate <=> 3-Methoxy-4-hydroxymandelate. S-Adenosyl-L-methionine + 3,4-Dihydroxymandelate <=> S-Adenosyl-L-homocysteine + 3-Methoxy-4-hydroxymandelate (R04887, EC 2.1.1.6). Catalysed by catechol O-methyltransferase: RVBD_1703c.
- L-Noradrenaline => L-Normetanephrine. S-Adenosyl-L-methionine + L-Noradrenaline <=> S-Adenosyl-L-homocysteine + L-Normetanephrine (R02534, EC 2.1.1.6). Catalysed by catechol O-methyltransferase: RVBD_1703c.
- L-Normetanephrine => 3-Methoxy-4-hydroxyphenylglycolaldehyde. L-Normetanephrine + H2O + Oxygen <=> 3-Methoxy-4-hydroxyphenylglycolaldehyde + Ammonia + Hydrogen peroxide (R04893, EC 1.4.3.4). Catalysed by monoamine oxidase: RVBD_3170.
- L-Adrenaline => 3,4-Dihydroxymandelaldehyde. L-Adrenaline + H2O + Oxygen <=> 3,4-Dihydroxymandelaldehyde + Methylamine + Hydrogen peroxide (R02919, EC 1.4.3.4). Catalysed by monoamine oxidase: RVBD_3170.
- L-Adrenaline => L-Metanephrine. S-Adenosyl-L-methionine + L-Adrenaline <=> S-Adenosyl-L-homocysteine + L-Metanephrine (R02920, EC 2.1.1.6). Catalysed by catechol O-methyltransferase: RVBD_1703c.
- L-Metanephrine => 3-Methoxy-4-hydroxyphenylglycolaldehyde. L-Metanephrine + H2O + Oxygen <=> 3-Methoxy-4-hydroxyphenylglycolaldehyde + Hydrogen peroxide + Methylamine (R04894, EC 1.4.3.4). Catalysed by monoamine oxidase: RVBD_3170.
- 3,4-Dihydroxyphenylethyleneglycol <=> 3,4-Dihydroxymandelaldehyde. 3,4-Dihydroxyphenylethyleneglycol + NAD+ <=> 3,4-Dihydroxymandelaldehyde + NADH + H+ (R04880, EC 1.1.1.1). Catalysed by alcohol dehydrogenase: RVBD_1530; S-(hydroxymethyl)glutathione dehydrogenase / alcohol dehydrogenase: RVBD_0761c; alcohol dehydrogenase, propanol-preferring: RVBD_1862.
- 3,4-Dihydroxyphenylethyleneglycol => 3-Methoxy-4-hydroxyphenylethyleneglycol. S-Adenosyl-L-methionine + 3,4-Dihydroxyphenylethyleneglycol <=> S-Adenosyl-L-homocysteine + 3-Methoxy-4-hydroxyphenylethyleneglycol (R04881, EC 2.1.1.6). Catalysed by catechol O-methyltransferase: RVBD_1703c.

Compounds on the reference map, across all species:
Pyruvate; Succinate; L-Tyrosine; Fumarate; Phenol; Acetoacetate; Succinate semialdehyde; 3,4-Dihydroxy-L-phenylalanine; Tyramine; Hydroquinone; Homogentisate; L-Noradrenaline; 2,5-Dihydroxybenzoate; 4-Hydroxyphenylacetate; L-Adrenaline; 4-Coumarate; Dopaquinone; 4-Maleylacetoacetate; 3,5-Diiodo-L-tyrosine; 4-Fumarylacetoacetate; 3,4-Dihydroxyphenylacetate; 3-(4-Hydroxyphenyl)pyruvate; Maleic acid; L-Dopachrome; Thyroxine; Rosmarinate; Maleylpyruvate; N-Methyltyramine; Triiodothyronine; 3-Fumarylpyruvate; 3-Iodo-L-tyrosine; 2-Oxohept-3-enedioate; 4-Chlorophenylacetate; Dopamine; 4-Hydroxyphenylacetaldehyde; (R)-3-(4-Hydroxyphenyl)lactate; 3,4-Dihydroxyphenylacetaldehyde; 3-(3,4-Dihydroxyphenyl)pyruvate; 5-Carboxy-2-oxohept-3-enedioate; 5,6-Dihydroxyindole-2-carboxylate; 5-Carboxymethyl-2-hydroxymuconate; 3-Amino-3-(4-hydroxyphenyl)propanoate; 2-Hydroxy-5-carboxymethylmuconate semialdehyde; 4-(L-Alanin-3-yl)-2-hydroxy-cis,cis-muconate 6-semialdehyde; 5-(L-Alanin-3-yl)-2-hydroxy-cis,cis-muconate 6-semialdehyde; 4-Hydroxyphenylacetyl-CoA; 2-Hydroxy-3-(4-hydroxyphenyl)propenoate; 3,4-Dihydroxyphenylethyleneglycol; 3,4-Dihydroxymandelaldehyde; 5,6-Dihydroxyindole; Indole-5,6-quinone; 3,4-Dihydroxymandelate; 3-Methoxy-4-hydroxyphenylacetaldehyde; Homovanillate; 3-Methoxy-4-hydroxyphenylglycolaldehyde; 3-Methoxy-4-hydroxymandelate; Gentisate aldehyde; 3-Methoxytyramine; L-Metanephrine; L-Normetanephrine; 3-Hydroxyphenylacetate; 3-Methoxy-4-hydroxyphenylethyleneglycol; 4-Hydroxyphenylacetylglutamic acid; p-Hydroxyphenylacetylglycine; 2-Hydroxyhepta-2,4-dienedioate; 2-Carboxy-2,3-dihydro-5,6-dihydroxyindole; 4-Hydroxyphenylethanol; Salidroside; Stizolobate; Stizolobinate; Hordenine; 2,4-Dihydroxyhept-2-enedioate; 3,4-Dihydroxyphenylpropanoate; Cysteinyldopa; Phaeomelanin; Eumelanin; 5,6-Indolequinone-2-carboxylic acid; (R)-3-(3,4-Dihydroxyphenyl)lactate

Related pathways:
- Citrate cycle (TCA cycle); Phenylalanine metabolism; Phenylalanine, tyrosine and tryptophan biosynthesis; Pyruvate metabolism; Dioxin degradation; Butanoate metabolism
